Organism: Shewanella oneidensis MR-1. Proteins placed by automatic annotation (unreviewed entries).

Sub-pathway: D-ribulose 5-phosphate from D-glucose 6-phosphate (oxidative stage)
Step 1 of 3: glucose-6-phosphate dehydrogenase (NADP(+)) (EC 1.1.1.49); glucose-6-phosphate dehydrogenase [NAD(P)(+)] (EC 1.1.1.363). Genes: zwf (SO_2489, Q8EE98)
  D-glucose 6-phosphate + NADP(+) = 6-phospho-D-glucono-1,5-lactone + NADPH + H(+) [RHEA:15841]
Step 2 of 3: 6-phosphogluconolactonase (EC 3.1.1.31). Genes: pgl (SO_2488, Q8EE99)
  6-phospho-D-glucono-1,5-lactone + H2O = 6-phospho-D-gluconate + H(+) [RHEA:12556]
Step 3 of 3: phosphogluconate dehydrogenase (NADP(+)-dependent, decarboxylating) (EC 1.1.1.44). Genes: gnd (SO_1902, Q8EFR5)
  6-phospho-D-gluconate + NADP(+) = D-ribulose 5-phosphate + CO2 + NADPH [RHEA:10116]

Pathway: pentose phosphate pathway (carbohydrate degradation) in Shewanella oneidensis MR-1.
